D-alanine biosynthesis in Prochlorococcus marinus str. MIT 9211

Class: Amino-acid biosynthesis. Proteins placed by automatic annotation (unreviewed entries).

Sub-pathway: D-alanine from L-alanine
Step 1 of 1: alanine racemase (EC 5.1.1.1). Genes: alr (P9211_16471, A9BCL6)
  L-alanine = D-alanine [RHEA:20249]
